Organism: Alicyclobacillus sacchari. Proteins placed by automatic annotation (unreviewed entries).

Sub-pathway: chorismate from D-erythrose 4-phosphate and phosphoenolpyruvate
Step 2 of 7: 3-dehydroquinate synthase (EC 4.2.3.4). Genes: aroB (C7445_102283, A0A4R8LST2)
  7-phospho-2-dehydro-3-deoxy-D-arabino-heptonate = 3-dehydroquinate + phosphate [RHEA:21968]
Step 3 of 7: 3-dehydroquinate dehydratase (EC 4.2.1.10). Genes: aroQ (C7445_11134, A0A4R8LIW7)
  3-dehydroquinate = 3-dehydroshikimate + H2O [RHEA:21096]
Step 4 of 7: shikimate dehydrogenase (NADP(+)) (EC 1.1.1.25). Genes: aroE (C7445_105222, A0A4R8LQB1)
  shikimate + NADP(+) = 3-dehydroshikimate + NADPH + H(+) [RHEA:17737]
Step 5 of 7: shikimate kinase (EC 2.7.1.71). Genes: aroK (C7445_11126, A0A4R8LL41)
  shikimate + ATP = 3-phosphoshikimate + ADP + H(+) [RHEA:13121]
Step 6 of 7: 3-phosphoshikimate 1-carboxyvinyltransferase (EC 2.5.1.19). Genes: aroA (C7445_10974, A0A4R8LKG0)
  3-phosphoshikimate + phosphoenolpyruvate = 5-O-(1-carboxyvinyl)-3-phosphoshikimate + phosphate [RHEA:21256]
Step 7 of 7: chorismate synthase (EC 4.2.3.5). Genes: aroC (C7445_102284, A0A4R8LT23)
  5-O-(1-carboxyvinyl)-3-phosphoshikimate = chorismate + phosphate [RHEA:21020]

Pathway: chorismate biosynthesis (metabolic intermediate biosynthesis) in Alicyclobacillus sacchari.
